Pathway: Viral life cycle - HIV-1 - Chromobacterium vaccinii
KEGG pathway cvc03250
Organism: Chromobacterium vaccinii (Prokaryotes > Bacteria > Betaproteobacteria > Chromobacterium)
Derived from the reference map by orthology, which does not show that the pathway is active here.
Only part of this genome's gene assignments is listed here.
Class: Genetic Information Processing > Information processing in viruses

## Genes
* BKX93_06655: peptidylprolyl isomerase [K03767; EC 5.2.1.8]
